EMBL GEMs Winogradskyella psychrotolerans RS 3: Glutamate metabolism
Organism: Winogradskyella psychrotolerans RS 3
7 reactions and 9 genes.
The model file names no subsystems; reactions are grouped by the subsystem or pathway that their identifiers have in BiGG, VMH, KEGG or MetaCyc, so a group may be only a fragment of its pathway.

1. Glutaminase (GLUNpp), EC 6.3.5.5
   L-Glutamine + H2O → L-Glutamate + Ammonium  (periplasm)
   Genes: WP_020894730.1

2. Glutamine synthetase (GLNS), EC 6.3.1.2
   ATP + L-Glutamate + Ammonium → ADP + L-Glutamine + H+ + Phosphate  (cytosol)
   Genes: WP_020895407.1 or WP_040756589.1

3. Glutaminase (GLUN), EC 6.3.5.5
   L-Glutamine + H2O → L-Glutamate + Ammonium  (cytosol)
   Genes: WP_020897210.1

4. Glutamate Decarboxylase (GLUDC), EC 4.1.1.15
   L-Glutamate + H+ → 4-Aminobutanoate + CO2  (cytosol)
   Genes: WP_040756628.1

5. Glutamate dehydrogenase  NAD (GLUDxi), EC 1.4.1.4
   L-Glutamate + H2O + NAD+ → 2-Oxoglutarate + H+ + NADH + Ammonium  (cytosol)
   Genes: WP_020897034.1

6. Glutamate dehydrogenase (NADP) (GLUDy), EC 1.4.1.4
   L-Glutamate + H2O + NADP+ ⇌ 2-Oxoglutarate + H+ + NADPH + Ammonium  (cytosol)
   Genes: WP_020897034.1 or WP_040756485.1

7. Glutamate synthase (NADPH) (GLUSy), EC 1.4.1.13
   2-Oxoglutarate + L-Glutamine + H+ + NADPH → 2 L-Glutamate + NADP+  (cytosol)
   Genes: WP_020895836.1 and WP_020895837.1